Selenocysteinyl-tRNA(Sec) biosynthesis in Malassezia restricta CBS 7877

Class: Aminoacyl-tRNA biosynthesis. Proteins placed by automatic annotation (unreviewed entries).

Other members. Genes: DNF11_2810 (A0A3G2S7C5)
